A KEGG organism pathway
Organism: Chryseobacterium shandongense (Prokaryotes > Bacteria > Bacteroidota > Chryseobacterium)
Genes are placed on KEGG's reference pathway by orthology. The organism may not use every step.

[Genes]
  EG350_08470: beta-N-acetylhexosaminidase [K12373; EC 3.2.1.52]
  EG350_11530: glycoside hydrolase family 95 protein [K15923; EC 3.2.1.51]
  EG350_08500: twin-arginine translocation signal domain-containing protein [K01444; EC 3.5.1.26]
  EG350_10995: glycosyl hydrolase [K01201; EC 3.2.1.45]
  EG350_11010: glucosylceramidase [K01201; EC 3.2.1.45]

This pathway is Other glycan degradation - Chryseobacterium shandongense.
KEGG pathway csha00511
Class: Metabolism > Glycan biosynthesis and metabolism
